Galactose metabolism in Acinetobacter baumannii

Class: Carbohydrate metabolism. Proteins placed by automatic annotation (unreviewed entries).

Member: UDP-glucose 4-epimerase (EC 5.1.3.2). Genes: gne1 (A7M90_08100, N0A1T9), gne1 (AUO97_06875, N0ABY7), gne1 (CV954_019635, V5RAE3), gne1 (V5RAY2), gne1 (B9X95_07530, V5RCF5), gne1 (CBE85_17025, V5RDS3), galE (ABUW_3816, A0A081HB33), gne1 (ABR2091_0072, A0A0E3TJL4)
  UDP-alpha-D-glucose = UDP-alpha-D-galactose [RHEA:22168]
